One subsystem of EMBL GEMs Desulfovibrio cuneatus DSM 11391, a genome-scale metabolic model of Desulfovibrio cuneatus DSM 11391: 7 reactions and 2 genes.
The model file names no subsystems; reactions are grouped by the subsystem or pathway that their identifiers have in BiGG, VMH, KEGG or MetaCyc, so a group may be only a fragment of its pathway.

- H+ + Nicotinamide adenine dinucleotide - reduced + O2 + 4-Hydroxyphenylacetate → H2O + Nicotinamide adenine dinucleotide + 3-4-Dihydroxyphenylacetate in the cytosol. 4 hydroxyphenylacetate 3 monooxygenase nadh (EC 1.14.14.9), encoded by WP_034636328.1.
- O2 + 3-4-Dihydroxyphenylacetate → H+ + 2-Hydroxy-5-carboxymethylmuconate-Semialdehyde in the cytosol. 3 4 dihydroxyphenylacetate 2 3 dioxygenase (EC 1.13.11.15), no gene assigned.
- H2O + Nicotinamide adenine dinucleotide + 2-Hydroxy-5-carboxymethylmuconate-Semialdehyde → 2 H+ + Nicotinamide adenine dinucleotide - reduced + 5-Carboxymethyl-2-hydroxymuconate in the cytosol. 4 carboxy 2 hydroxymuconate 6 semialdehyde dehydrogenase (EC 1.2.1.60), encoded by WP_027188717.1.
- 5-Carboxymethyl-2-hydroxymuconate → 5-Carboxy-2-oxohept-3-enedioate in the cytosol. 5 carboxymethyl 2 hydroxymuconate delta isomerase (EC 5.3.3.10), no gene assigned.
- H+ + 5-Carboxy-2-oxohept-3-enedioate → CO2 + 2-Hydroxyhepta-2-4-dienedioate in the cytosol. 5 carboxy 2 oxohept 3 enedioate decarboxylation, no gene assigned.
- H2O + 2-Hydroxyhepta-2-4-dienedioate → 4-Hydroxy-2-ketopimelate in the cytosol. 2hh24dd hydratase, no gene assigned.
- 4-Hydroxy-2-ketopimelate → Pyruvate + Succinic semialdehyde in the cytosol. 4h2kpi Lyase (EC 4.1.2.52), no gene assigned.

Subsystem: 4 hydroxyphenylacetate catabolism